L-lysine biosynthesis via DAP pathway in Candidatus Kinetoplastidibacterium stringomonadis TCC290E

Class: Amino-acid biosynthesis. Proteins placed by automatic annotation (unreviewed entries).

Sub-pathway: (S)-tetrahydrodipicolinate from L-aspartate
Step 1 of 4: aspartate kinase (EC 2.7.2.4). Genes: CONE_0384 (M1LYF8)
  L-aspartate + ATP = 4-phospho-L-aspartate + ADP [RHEA:23776]
Step 2 of 4: aspartate-semialdehyde dehydrogenase (EC 1.2.1.11). Genes: asd (CONE_0439, M1L6M7)
  L-aspartate 4-semialdehyde + phosphate + NADP(+) = 4-phospho-L-aspartate + NADPH + H(+) [RHEA:24284]
Step 3 of 4: 4-hydroxy-tetrahydrodipicolinate synthase (EC 4.3.3.7). Genes: dapA (CONE_0371, M1L6F5)
  L-aspartate 4-semialdehyde + pyruvate = (2S,4S)-4-hydroxy-2,3,4,5-tetrahydrodipicolinate + H2O + H(+) [RHEA:34171]
Step 4 of 4: 4-hydroxy-tetrahydrodipicolinate reductase (EC 1.17.1.8). Genes: dapB (CONE_0794, M1LSI6)
  (S)-2,3,4,5-tetrahydrodipicolinate + NAD(+) + H2O = (2S,4S)-4-hydroxy-2,3,4,5-tetrahydrodipicolinate + NADH + H(+) [RHEA:35323]
  (S)-2,3,4,5-tetrahydrodipicolinate + NADP(+) + H2O = (2S,4S)-4-hydroxy-2,3,4,5-tetrahydrodipicolinate + NADPH + H(+) [RHEA:35331]

Sub-pathway: LL-2,6-diaminopimelate from (S)-tetrahydrodipicolinate (succinylase route)
Step 1 of 3: 2,3,4,5-tetrahydropyridine-2,6-dicarboxylate N-succinyltransferase (EC 2.3.1.117). Genes: dapD (CONE_0456, M1LYP3)
  (S)-2,3,4,5-tetrahydrodipicolinate + succinyl-CoA + H2O = (S)-2-succinylamino-6-oxoheptanedioate + CoA [RHEA:17325]
Step 3 of 3: succinyl-diaminopimelate desuccinylase (EC 3.5.1.18). Genes: dapE (CONE_0455, M1L6Q9)
  N-succinyl-(2S,6S)-2,6-diaminopimelate + H2O = (2S,6S)-2,6-diaminopimelate + succinate [RHEA:22608]

Sub-pathway: DL-2,6-diaminopimelate from LL-2,6-diaminopimelate
Step 1 of 1: diaminopimelate epimerase (EC 5.1.1.7). Genes: dapF (CONE_0116, M1L7U4)
  (2S,6S)-2,6-diaminopimelate = meso-2,6-diaminopimelate [RHEA:15393]

Sub-pathway: L-lysine from DL-2,6-diaminopimelate
Step 1 of 1: diaminopimelate decarboxylase (EC 4.1.1.20). Genes: lysA (CONE_0143, M1LX81)
  meso-2,6-diaminopimelate + H(+) = L-lysine + CO2 [RHEA:15101]
